Vitamins and Cofactor Biosynthesis in Paenibacillus polymyxa SC2
Subsystem of EMBL GEMs Paenibacillus polymyxa SC2, a genome-scale metabolic model of Paenibacillus polymyxa SC2. It holds 6 reactions and 7 genes.
The model file names no subsystems; reactions are grouped by the subsystem or pathway that their identifiers have in BiGG, VMH, KEGG or MetaCyc, so a group may be only a fragment of its pathway.

1. Oxygen Independent coproporphyrinogen-III oxidase
   2 S-Adenosyl-L-methionine + Coproporphyrinogen III + 2 Nicotinamide adenine dinucleotide phosphate - reduced + 2 Ferredoxin (oxidized form 4:2) => 2 CO2 + 2 5'-Deoxyadenosine + 2 H+ + 2 L-Methionine + 2 Nicotinamide adenine dinucleotide phosphate + Protoporphyrinogen IX + 2 Ferredoxin (reduced form 4:2)  (cytosol)
   Genes: WP_013371565.1

2. Futalosine synthase
   Chorismate + H+ + IMP + Phosphoenolpyruvate => CO2 + 2 Phosphate + Pyruvate + Futalosine  (cytosol)
   Genes: WP_013371676.1

3. Futalosine hydrolase, EC 3.2.2.26
   H2O + Futalosine => Hypoxanthine + De-hypoxanthine futalosine  (cytosol)
   Genes: WP_013372896.1

4. Dehypoxanthinylfutalosine cyclase
   2 S-Adenosyl-L-methionine + 2 Flavodoxin reduced + De-hypoxanthine futalosine => 2 5'-Deoxyadenosine + 2 Flavodoxin semi oxidized + 2 L-Methionine + Cyclic de-hypoxanthine futalosine  (cytosol)
   Genes: WP_013370120.1 or WP_013372907.1

5. 1,4-dihydroxy-6-naphthoate synthase
   Cyclic de-hypoxanthine futalosine => 1,4-Dihydroxy-2-naphthoate + D-Glyceraldehyde  (cytosol)
   Genes: WP_013372897.1

6. Phosphopantothenate-cysteine ligase, EC 6.3.2.5
   D-4'-Phosphopantothenate + CTP + L-Cysteine => N-((R)-4-Phosphopantothenoyl)-L-cysteine + CDP + H+ + Phosphate  (cytosol)
   Genes: WP_013371849.1